# Pentose and glucuronate interconversions - Thalassospira marina
KEGG pathway thac00040
Organism: Thalassospira marina (Prokaryotes > Bacteria > Alphaproteobacteria > Thalassospira)
Projected from a reference pathway through KEGG orthologs, so not all of it need apply to this organism.
Class: Metabolism > Carbohydrate metabolism

## Reactions
* UDP-glucose <=> UDP-glucuronate. UDP-glucose + H2O + 2 NAD+ <=> UDP-glucuronate + 2 NADH + 2 H+ (R00286, EC 1.1.1.22). Catalysed by UDPglucose 6-dehydrogenase: CSC3H3_11615.
* D-Xylulose <=> D-Xylulose 5-phosphate. ATP + D-Xylulose <=> ADP + D-Xylulose 5-phosphate (R01639, EC 2.7.1.17). Catalysed by xylulokinase: xylB (CSC3H3_16760).
* D-Glucose 1-phosphate => UDP-glucose. UTP + D-Glucose 1-phosphate <=> Diphosphate + UDP-glucose (R00289, EC 2.7.7.9). Catalysed by UTP--glucose-1-phosphate uridylyltransferase: galU (CSC3H3_11620).
* D-Fructuronate <=> D-Mannonate. D-Mannonate + NAD+ <=> D-Fructuronate + NADH + H+ (R02454, EC 1.1.1.57). Catalysed by fructuronate reductase: CSC3H3_23460.
* D-Mannonate <=> 2-Dehydro-3-deoxy-D-gluconate. D-Mannonate <=> 2-Dehydro-3-deoxy-D-gluconate + H2O (R05606, EC 4.2.1.8). Catalysed by mannonate dehydratase: uxuA (CSC3H3_23465).
* D-Tagaturonate => D-Altronate. D-Altronate + NAD+ <=> D-Tagaturonate + NADH + H+ (R02555, EC 1.1.1.58). Catalysed by tagaturonate reductase: CSC3H3_20735.
* D-Xylose => D-Xylonolactone. D-Xylose + NAD+ <=> D-Xylonolactone + NADH + H+ (R01429, EC 1.1.1.175). Catalysed by D-xylose 1-dehydrogenase: CSC3H3_12605.
* 2,5-Dioxopentanoate => 2-Oxoglutarate. 2,5-Dioxopentanoate + NADP+ + H2O <=> 2-Oxoglutarate + NADPH + H+ (R00264, EC 1.2.1.26). Catalysed by 2,5-dioxopentanoate dehydrogenase: CSC3H3_18640.
* D-Xylulose <=> D-Lyxose (R01898, EC 5.3.1.15). Catalysed by D-lyxose ketol-isomerase: CSC3H3_01485.
* D-Ribulose 5-phosphate <=> D-Xylulose 5-phosphate (R01529, EC 5.1.3.1). Catalysed by ribulose-phosphate 3-epimerase: CSC3H3_18375.
* D-Ribulose <=> D-Ribulose 5-phosphate. ATP + D-Ribulose <=> ADP + D-Ribulose 5-phosphate (R01526, EC 2.7.1.16, 2.7.1.47). Catalysed by L-ribulokinase: CSC3H3_16050; D-ribulokinase: CSC3H3_22065.
* D-Ribulose 1-phosphate <=> Glycerone phosphate + Glycolaldehyde (R12696, EC 4.1.2.17). Catalysed by L-fuculose-phosphate aldolase: CSC3H3_22510.
* L-Ribulose <=> L-Ribulose 5-phosphate. ATP + L-Ribulose <=> ADP + L-Ribulose 5-phosphate (R02439, EC 2.7.1.16). Catalysed by L-ribulokinase: CSC3H3_16050.
* Ribitol <=> D-Ribulose. Ribitol + NAD+ <=> D-Ribulose + NADH + H+ (R01895, EC 1.1.1.56). Catalysed by ribitol 2-dehydrogenase: CSC3H3_02920.
